Glyoxylate and dicarboxylate metabolism - Intrasporangium calvum
KEGG pathway ica00630
Organism: Intrasporangium calvum (Prokaryotes > Bacteria > Actinomycetota > Intrasporangium)
Projected from a reference pathway through KEGG orthologs, so not all of it need apply to this organism.
Only part of this genome's gene assignments is listed here.
Class: Metabolism > Carbohydrate metabolism

Glyoxylate cycle (module M00012, partly present)
(1) Acetyl-CoA + Oxaloacetate <=> Citrate. Citrate + CoA <=> Acetyl-CoA + H2O + Oxaloacetate (R00351, EC 2.3.3.1). Catalysed by citrate synthase: Intca_0748, Intca_0823, Intca_2606.
(2) Citrate <=> cis-Aconitate. Citrate <=> cis-Aconitate + H2O (R01325, EC 4.2.1.3). Catalysed by aconitate hydratase: Intca_1927.
(3) cis-Aconitate <=> Isocitrate. Isocitrate <=> cis-Aconitate + H2O (R01900, EC 4.2.1.3). Catalysed by aconitate hydratase: Intca_1927.
(4) Isocitrate => Glyoxylate. Reaction R00479.
(5) Acetyl-CoA + Glyoxylate => (S)-Malate. (S)-Malate + CoA <=> Acetyl-CoA + H2O + Glyoxylate (R00472, EC 2.3.3.9). Catalysed by malate synthase: Intca_0825. Alternatively: L-Malyl-CoA <=> Acetyl-CoA + Glyoxylate (R00473, EC 4.1.3.24). Catalysed by malyl-CoA/(S)-citramalyl-CoA lyase: Intca_2587. Then: L-Malyl-CoA + H2O <=> (S)-Malate + CoA (R10612).
(6) (S)-Malate <=> Oxaloacetate. (S)-Malate + NAD+ <=> Oxaloacetate + NADH + H+ (R00342, EC 1.1.1.37). Catalysed by malate dehydrogenase: Intca_1119.

Further reactions
* Acetyl-CoA => Acetoacetyl-CoA. 2 Acetyl-CoA <=> CoA + Acetoacetyl-CoA (R00238, EC 2.3.1.9). Catalysed by acetyl-CoA C-acetyltransferase: Intca_0938, Intca_1413, Intca_1890, Intca_2410.
* (2S)-Ethylmalonyl-CoA <=> (2R)-Ethylmalonyl-CoA (R09979, EC 5.1.99.1). Catalysed by methylmalonyl-CoA/ethylmalonyl-CoA epimerase: Intca_2411.
* (2R)-Ethylmalonyl-CoA <=> (2S)-Methylsuccinyl-CoA (R09292, EC 5.4.99.63). Catalysed by ethylmalonyl-CoA mutase: Intca_2425.
* L-erythro-3-Methylmalyl-CoA => Propanoyl-CoA + Glyoxylate. Propanoyl-CoA + Glyoxylate <=> L-erythro-3-Methylmalyl-CoA (R00934, EC 4.1.3.24). Catalysed by malyl-CoA/(S)-citramalyl-CoA lyase: Intca_2587.
* Propanoyl-CoA => (S)-Methylmalonyl-CoA. ATP + Propanoyl-CoA + HCO3- <=> ADP + Orthophosphate + (S)-Methylmalonyl-CoA (R01859, EC 6.4.1.3). Catalysed by acetyl-CoA/propionyl-CoA/long-chain acyl-CoA carboxylase, biotin carboxylase, biotin carboxyl carrier protein: biotin (Intca_1228); propionyl-CoA/long-chain acyl-CoA carboxylase carboxyl transferase subunit: Intca_1244.
* (S)-Methylmalonyl-CoA => (R)-Methylmalonyl-CoA. (R)-Methylmalonyl-CoA <=> (S)-Methylmalonyl-CoA (R02765, EC 5.1.99.1). Catalysed by methylmalonyl-CoA/ethylmalonyl-CoA epimerase: Intca_2411.
* (R)-Methylmalonyl-CoA <=> Succinyl-CoA (R00833, EC 5.4.99.2). Catalysed by methylmalonyl-CoA mutase, N-terminal domain: Intca_1209.
* Glycolate + Oxygen <=> Glyoxylate + Hydrogen peroxide (R00475, EC 1.1.3.15). Catalysed by glycolate dehydrogenase FAD-linked subunit: Intca_0050, Intca_0826, Intca_2215; glycolate dehydrogenase FAD-binding subunit: Intca_0827; glycolate dehydrogenase iron-sulfur subunit: Intca_0049, Intca_0828.
* Hydrogen peroxide => Oxygen. 2 Hydrogen peroxide <=> Oxygen + 2 H2O (R00009, EC 1.11.1.6). Catalysed by catalase: Intca_3408.
* Glyoxylate + L-Glutamate => 2-Oxoglutarate + Glycine. Glycine + 2-Oxoglutarate <=> Glyoxylate + L-Glutamate (R00372, EC 2.6.1.-). Catalysed by 2-aminoadipate transaminase: Intca_3602.
* Glyoxylate => Glycine. L-Alanine + Glyoxylate <=> Pyruvate + Glycine (R00369, EC 2.6.1.-). Catalysed by 2-aminoadipate transaminase: Intca_3602.
* Glycine => L-Serine. 5,10-Methylenetetrahydrofolate + Glycine + H2O <=> Tetrahydrofolate + L-Serine (R00945, EC 2.1.2.1). Catalysed by glycine hydroxymethyltransferase: Intca_2443, Intca_3592.
* Glycine => Ammonia. Glycine + Tetrahydrofolate + NAD+ <=> 5,10-Methylenetetrahydrofolate + Ammonia + CO2 + NADH + H+ (R01221, EC 1.4.1.27). Catalysed by glycine cleavage system P protein (glycine dehydrogenase): Intca_1815, Intca_3595; dihydrolipoyl dehydrogenase: Intca_2017, Intca_2203; glycine cleavage system T protein (aminomethyltransferase): Intca_2013, Intca_3594.
* Formate <=> CO2. Formate + NAD+ <=> H+ + CO2 + NADH (R00519, EC 1.17.1.9). Catalysed by formate dehydrogenase major subunit: Intca_2201; formate dehydrogenase iron-sulfur subunit: Intca_2200; formate dehydrogenase subunit delta: Intca_2202; formate dehydrogenase subunit gamma: Intca_2199.
* 2-Oxoglutarate + Glyoxylate => 2-Hydroxy-3-oxoadipate. 2-Hydroxy-3-oxoadipate + CO2 <=> 2-Oxoglutarate + Glyoxylate (R00474, EC 2.2.1.5). Catalysed by multifunctional 2-oxoglutarate metabolism enzyme: Intca_2477.
* Glycolate => Glyoxylate. Glycolate + Acceptor <=> Glyoxylate + Reduced acceptor (R00476, EC 1.1.99.14). Catalysed by glycolate dehydrogenase FAD-linked subunit: Intca_0050, Intca_0826, Intca_2215; glycolate dehydrogenase FAD-binding subunit: Intca_0827; glycolate dehydrogenase iron-sulfur subunit: Intca_0049, Intca_0828.
* L-Glutamate => L-Glutamine. ATP + L-Glutamate + Ammonia <=> ADP + Orthophosphate + L-Glutamine (R00253, EC 6.3.1.2). Catalysed by glutamine synthetase: Intca_2028, Intca_2032, Intca_2351.
* D-Glycerate => 2-Phospho-D-glycerate. D-Glycerate + ATP <=> 2-Phospho-D-glycerate + ADP (R08572, EC 2.7.1.165). Catalysed by glycerate 2-kinase: Intca_1999.
* Acetate => Acetyl-CoA. ATP + Acetate + CoA <=> AMP + Diphosphate + Acetyl-CoA (R00235, EC 6.2.1.1). Catalysed by acetyl-CoA synthetase: Intca_0366, Intca_0516.
* N-Formylderivatives => Formate. 10-Formyltetrahydrofolate + H2O <=> Formate + Tetrahydrofolate (R00944, EC 3.5.1.10). Catalysed by formyltetrahydrofolate deformylase: Intca_1424.

Modules complete in this genome
* Glycine cleavage system (M00621)
